Methanobrevibacter gottschalkii (mohammadrezazargar/cowmunity1.0): Nicotinate and nicotinamide metabolism
Organism: Methanobrevibacter gottschalkii
11 reactions and 8 genes.
The model file names no subsystems; reactions are grouped by the subsystem or pathway that their identifiers have in BiGG, VMH, KEGG or MetaCyc, so a group may be only a fragment of its pathway.

- ATP + NAD <=> NADP + ADP + H+ in the cytosol_0. ATP:NAD+ 2'-phosphotransferase (EC 2.7.1.23), encoded by fig|190974.3.peg.658.
- ATP + Nicotinamide ribonucleotide <=> NAD + PPi in the cytosol_0. ATP:nicotinamide-nucleotide adenylyltransferase (EC 2.7.7.1, 2.7.7.18), encoded by fig|190974.3.peg.124.
- PPi + Nicotinamide ribonucleotide <=> PRPP + Nicotinamide in the cytosol_0. nicotinamide-D-ribonucleotide:diphosphate phospho-alpha-D-ribosyltransferase (EC 2.4.2.12), encoded by fig|190974.3.peg.466.
- PRPP + Niacin => PPi + Nicotinate ribonucleotide in the cytosol_0. Nicotinate D-ribonucleotide:diphosphate phosphoribosyltransferase (EC 2.4.2.11), encoded by unknown gene.
- ATP + Nicotinate ribonucleotide <=> PPi + Deamido-NAD in the cytosol_0. ATP:nicotinamide-nucleotide adenylyltransferase (EC 2.7.7.1, 2.7.7.18), no gene assigned.
- ATP + NH3 + Deamido-NAD => NAD + PPi + AMP + 2 H+ in the cytosol_0. deamido-NAD+:ammonia ligase (AMP-forming) (EC 6.3.1.5, 6.3.5.1), encoded by fig|190974.3.peg.1417.
- H+ + PRPP + Quinolinate => CO2 + PPi + Nicotinate ribonucleotide in the cytosol_0. Nicotinate-nucleotide:pyrophosphate phosphoribosyltransferase (carboxylating) (EC 2.4.2.19), encoded by fig|190974.3.peg.1266.
- NADP + L-Aspartate => NADPH + 2 H+ + Iminoaspartate in the cytosol_0. L-aspartate:NADP+ oxidoreductase (deaminating) (EC 1.4.1.21), encoded by fig|190974.3.peg.1243.
- Glycerone-phosphate + Iminoaspartate => 2 H2O + Phosphate + Quinolinate in the cytosol_0. glycerone phosphate:iminosuccinate alkyltransferase (cyclizing) (EC 2.5.1.72), encoded by fig|190974.3.peg.1269.
- NAD + L-Aspartate => NADH + 2 H+ + Iminoaspartate in the cytosol_0. L-aspartate:NAD+ oxidoreductase (deaminating) (EC 1.4.1.21), encoded by fig|190974.3.peg.1243.
- H2O + 2,6-Dihydroxypseudooxynicotine <=> H+ + 2,6-Dihydroxypyridine + 4-Methylaminobutyrate in the cytosol_0. 2,6-dihydroxypseudooxynicotinehydrolase (EC 3.7.1.-, 3.7.1.19), encoded by fig|190974.3.peg.1318.